# Valine, leucine and isoleucine degradation - Fructilactobacillus ixorae
KEGG pathway fix00280
Organism: Fructilactobacillus ixorae (Prokaryotes > Bacteria > Bacilli > Fructilactobacillus)
Derived from the reference map by orthology, which does not show that the pathway is active here.
Class: Metabolism > Amino acid metabolism

[Reactions]
* Acetyl-CoA <=> Acetoacetyl-CoA. 2 Acetyl-CoA <=> CoA + Acetoacetyl-CoA (R00238, EC 2.3.1.9). Catalysed by acetyl-CoA C-acetyltransferase: M8332_06500.
* Acetyl-CoA + Acetoacetyl-CoA => (S)-3-Hydroxy-3-methylglutaryl-CoA. (S)-3-Hydroxy-3-methylglutaryl-CoA + CoA <=> Acetyl-CoA + H2O + Acetoacetyl-CoA (R01978, EC 2.3.3.10). Catalysed by hydroxymethylglutaryl-CoA synthase: M8332_04195.
